AGORA2 Prevotella buccalis DNF00985: Thiamine metabolism
Organism: Prevotella buccalis DNF00985
5 reactions and 4 genes.
Reactions are grouped by the subsystem they have in other AGORA2 strains.

1. hydroxymethylpyrimidine kinase (ATP), EC 2.7.1.49
   4-Amino-5-hydroxymethyl-2-methylpyrimidine + ATP -> 4-Amino-2-methyl-5-phosphomethylpyrimidine + ADP + H+  (cytoplasm)
   Genes: HMPREF2140_RS02960

2. phosphomethylpyrimidine kinase, EC 2.7.4.7
   4-Amino-2-methyl-5-phosphomethylpyrimidine + ATP -> 2-Methyl-4-amino-5-hydroxymethylpyrimidine diphosphate + ADP  (cytoplasm)
   Genes: HMPREF2140_RS02960

3. thiamine-phosphate diphosphorylase, EC 2.5.1.3
   2-Methyl-4-amino-5-hydroxymethylpyrimidine diphosphate + 4-Methyl-5-(2-phosphoethyl)-thiazole + H+ -> Diphosphate + Thiamin monophosphate  (cytoplasm)
   Genes: HMPREF2140_RS04670

4. thiamine-phosphate kinase, EC 2.7.4.16
   ATP + Thiamin monophosphate -> ADP + Thiamine diphosphate  (cytoplasm)
   Genes: HMPREF2140_RS09650

5. Thiamin Pyrophosphokinase (Ec 2.7.6.2)
   ATP + Thiamin -> AMP + H+ + Thiamine diphosphate  (cytoplasm)
   Genes: HMPREF2140_RS00885